4-aminobutanoate degradation in Penicillium freii

Class: Amino-acid degradation. Proteins placed by automatic annotation (unreviewed entries).

Member: succinate-semialdehyde dehydrogenase (NAD(+)) (EC 1.2.1.24); succinate-semialdehyde dehydrogenase [NAD(P)(+)] (EC 1.2.1.16); succinate-semialdehyde dehydrogenase (NADP(+)) (EC 1.2.1.79). Genes: ACN42_g8145 (A0A101ME99), ACN42_g10346 (A0A117NL08)
  succinate semialdehyde + NAD(+) + H2O = succinate + NADH + 2 H(+) [RHEA:13217]
  succinate semialdehyde + NADP(+) + H2O = succinate + NADPH + 2 H(+) [RHEA:13213]
